# Cflar
Organism: Rattus norvegicus (translated from human by orthology)
Identifier: C0H5Y5

Regulation collected from pathway and interaction resources:
- Itch inhibits Cflar [ACSN, BioGRID, KEGG, SIGNOR, SPIKE; PMID 16469705, 19090833, 30736843, 18786561]
- Raf1 acts on Cflar [BioGRID, HPRD, Lit-BM-17, PhosphoPoint, SPIKE; PMID 16537561, 10837247, 21988832, 16189514]
- Nfkb1 acts on Cflar [ACSN, CancerCellMap, HPRD, InnateDB, NetPath; PMID 11359904, 15367674, 13679070]
- A6IIB5 acts on Cflar [HPRD, InnateDB, PhosphoPoint, SPIKE; PMID 9575181, 16189514]
- Birc2 inhibits Cflar [NetPath, SIGNOR, Wang; PMID 12887920, 22345097]
- Myc (Myc proto-oncogene protein) inhibits Cflar [ACSN, Wang; PMID 11359904, 15367674]
- Stub1 (E3 ubiquitin-protein ligase CHIP) inhibits Cflar [Lit-BM-17, SIGNOR; PMID 23256568, 25036637]
- A0A0G2JSI8 activates Cflar [SPIKE; PMID 15731171]
- A6IW61 acts on Cflar [HPRD, PhosphoPoint; PMID 11002417]
- A6J4J4 inhibits Cflar [SPIKE; PMID 17932249]
- A6JJR8 activates Cflar [SIGNOR; PMID 19597496]
- Akt1 (RAC-alpha serine/threonine-protein kinase) inhibits Cflar [PhosphoSite, SIGNOR, iPTMnet; PMID 19339247]
- Cbl inhibits Cflar [SIGNOR; PMID 19597496]
- Mapk8 inhibits Cflar [SPIKE; PMID 18471544]
- Prkca activates Cflar [PhosphoSite, SIGNOR, iPTMnet; PMID 19343040]
- Prkcb (Protein kinase C beta type) activates Cflar [PhosphoSite, SIGNOR, iPTMnet; PMID 19343040]
- Signalling regulators without a cited paper, each activates Cflar: A6HNB7, Pawr, Pik3cg, Tp53 [Wang]
- Signalling regulators without a cited paper, each inhibits Cflar: Max [Wang]
- Nfkb1 activates (majority of sources) or inhibits Cflar [ENCODE-proximal, ExTRI, JASPAR, KEGG, ReMap, TRRUST, DoRothEA confidence A; PMID 15723831, 15750764, 15986355, 18222423, 18987666, 19343319]
- Rela activates (majority of sources) or inhibits Cflar [GOA, KEGG, ReMap, TRRUST, DoRothEA confidence A; PMID 15723831, 15986355, 18073330, 18222423, 19343319]
- Myc (Myc proto-oncogene protein) represses transcription of Cflar [ExTRI, GEREDB, IntAct, TRRUST, DoRothEA confidence A; PMID 11896589, 15367674, 20348907, 22266862]
- A0A0G2JSI8 induces transcription of Cflar [ExTRI, HTRIdb, TFactS; PMID 15731171, 16720717, 20610535]
- A6J4J4 activates (majority of sources) or inhibits Cflar [TRRUST; PMID 19351839, 20876284]
- Fos (Protein c-Fos) represses transcription of Cflar [ExTRI, NTNU.Curated, PAZAR, DoRothEA confidence D; PMID 17332355, 17909052]
- Hdac9 inhibits (majority of sources) or activates Cflar [TRRUST; PMID 15540114, 20087862]
- Jun (Transcription factor Jun) represses transcription of Cflar [ExTRI, NTNU.Curated; PMID 17070520, 17332355]
- A0A8I6A306 induces transcription of Cflar [TRRUST; PMID 22483777]
- A0A8I6AJP7 induces transcription of Cflar [JASPAR, TRRUST, DoRothEA confidence C; PMID 19155307]
- A6K6Z2 induces transcription of Cflar [ExTRI, NTNU.Curated; PMID 18391984]
- Dedd (Death effector domain-containing protein) regulates transcription of Cflar [TRRUST; PMID 17193921]
- Foxo1 (Forkhead box protein O1) represses transcription of Cflar [TFactS; PMID 15632117]
- Foxp3 regulates transcription of Cflar [HTRIdb; PMID 20554955]
- Runx3 represses transcription of Cflar [JASPAR, SIGNOR, TRRUST, DoRothEA confidence A; PMID 17956589]
- Transcription factors without a cited paper, each regulates transcription of Cflar: A0A0G2JXN7 [IntAct, JASPAR, ReMap, DoRothEA confidence B]; Tp53 [HOCOMOCO, RegNetwork, TRED, DoRothEA confidence C]
- Binding partners, no direction known: A0A0G2JZE1 [HPRD, SPIKE; PMID 11193041, 16189514]; A6I127 [InnateDB, Wang; PMID 15993755]; A6J943 [HINT, HPRD; PMID 11741985, 11965497]; Bcl2l1 [HINT, HPRD, MPPI, SPIKE; PMID 10197438, 9326610, 16189514]; Bcl2l1 [HINT, HPRD, MPPI, SPIKE; PMID 10197438, 9326610, 16189514]; Casp3 [CancerCellMap, HPRD, Lit-BM-17, NetPath, SPIKE; PMID 9208847, 9326610, 16189514]; Cflar [BioGRID, HINT, NetPath; PMID 29374180, 38710704, 9228018, 12887920, 13679070, 9208847]; Dedd [HINT, HPRD, InnateDB, SPIKE; PMID 11965497, 17193921, 11741985, 16189514]; Map2k4 [HPRD, SPIKE; PMID 17110930]; Map2k7 [HPRD, SPIKE; PMID 17110930]; Traf1 [CancerCellMap, HPRD, HuRI, IntAct, NetPath, SPIKE; PMID 9208847, 25416956, 32296183, 12887920, 16713569]; Traf2 [CancerCellMap, HPRD, InnateDB, NetPath, SPIKE; PMID 9208847, 15024054, 12887920, 16713569]